# Staphylococcus xylosus 2.1523

Carbohydrate-active enzymes of this genome, by CAZy family (locus or protein name [GenBank protein]).
Taxonomy ID: 1288
Lineage: cellular organisms; Bacteria; Bacillati; Bacillota; Bacilli; Caryophanales; Staphylococcaceae; Staphylococcus
Glycoside Hydrolases (GH) in 25 proteins; GlycosylTransferases (GT) in 26 proteins; Carbohydrate Esterases (CE) in 1 proteins; Carbohydrate-Binding Modules (CBM) in 5 proteins

GH1 (4): JGY88_02310 [UBV37853.1]; JGY88_02315 (AscB) [UBV37854.1]; JGY88_00505 (AscB) [UBV38682.1]; JGY88_02890 [UBV37966.1]
GH2 (2): JGY88_00620 [UBV37531.1]; JGY88_02500 (UidA) [UBV37891.1]
GH3 (1): JGY88_02505 [UBV37892.1]
GH4 (1): JGY88_13050 [UBV37332.1]
GH13 (2): JGY88_06865 [UBV36181.1]; JGY88_12475 (TreC) [UBV37224.1]
GH25 (1): JGY88_13010 [UBV37324.1]
GH32 (1): JGY88_04660 [UBV38296.1]
GH73 (6): JGY88_13820 [UBV38820.1]; JGY88_09210 [UBV36631.1]; JGY88_00265 [UBV37467.1]; JGY88_03440 [UBV38072.1]; JGY88_05600 [UBV38442.1]; JGY88_13955 [UBV38862.1]
GH120 (1): JGY88_00130 [UBV37444.1]
GH170 (1): JGY88_03400 [UBV38064.1]
GHnc (5): JGY88_00890 (fragment) [UBV37581.1]; JGY88_02005 [UBV37793.1]; JGY88_04395 [UBV38250.1]; JGY88_02820 [UBV37953.1]; JGY88_00885 (fragment) [UBV37580.1]
GT1 (1): JGY88_00090 [UBV37439.1]
GT2 (12): JGY88_09310 [UBV36651.1]; JGY88_05500 [UBV38708.1]; JGY88_13460 [UBV37407.1]; JGY88_10890 [UBV36947.1]; JGY88_08675 [UBV36527.1]; JGY88_13450 (fragment) [UBV37405.1]; JGY88_00785 [UBV37561.1]; JGY88_02205 [UBV37832.1]; JGY88_00460 [UBV37501.1]; JGY88_13445 (fragment) [UBV37404.1]; JGY88_01415 [UBV37678.1]; JGY88_11210 [UBV37010.1]
GT4 (2): JGY88_03130 [UBV38013.1]; JGY88_07065 (BshA) [UBV36219.1]
GT26 (1): JGY88_11230 [UBV37014.1]
GT28 (2): JGY88_07240 [UBV36253.1]; JGY88_09665 [UBV36717.1]
GT51 (3): JGY88_05800 [UBV38481.1]; JGY88_07105 [UBV36227.1]; JGY88_05025 (SgtB) [UBV38366.1]
GT119 (4): JGY88_04450 [UBV38259.1]; JGY88_05315 [UBV38394.1]; JGY88_08895 [UBV36569.1]; JGY88_13255 [UBV37369.1]
GTnc (1): JGY88_11945 [UBV37146.1]
CE9 (1): JGY88_10905 (NagA) [UBV36950.1]
CBM50 (1): JGY88_06965 (EbpS) [UBV36199.1]
CBM50+CBM50 (2): JGY88_11105 [UBV36989.1]; JGY88_10640 [UBV36900.1]
CBM50+CBM50+CBM50 (2): JGY88_12955 [UBV37314.1]; JGY88_12530 [UBV37234.1]